jasmonoyl-amino acid conjugates biosynthesis II

Organism: Oryza sativa japonica
Source: OryzaCyc PMN 17 (computationally predicted pathway/genome database)

Steps:
1. a jasmonate + L-leucine + ATP => a jasmonoyl-L-leucine + AMP + pyrophosphate (EC 6.3.2.52; RXN-10459)
   no enzyme is linked to this step in the database
2. a jasmonate + L-valine + ATP => a jasmonoyl-L-valine + AMP + pyrophosphate (EC 6.3.2.52; RXN-10457)
   no enzyme is linked to this step in the database
3. a jasmonate + L-isoleucine + ATP => a jasmonoyl-L-isoleucine + AMP + pyrophosphate (EC 6.3.2.52; RXN-10455)
   enzyme: jasmonoyl--L-amino acid ligase, encoded by Os11g0186500
   follows step 1
4. a jasmonate + L-glutamine + ATP => a jasmonoyl-glutamine + AMP + pyrophosphate (EC 6.3.2.52; RXN-10449)
   no enzyme is linked to this step in the database
   follows step 1, 2

Genes (1): Os11g0186500

Identifier: PWY-6233
Pathway class: Jasmonate Biosynthesis
Linked pathways: a jasmonate -> jasmonic acid biosynthesis; (-)-jasmonate -> jasmonic acid biosynthesis
References: PMID 17513307, 18812165, 9315685, 18458331, 17637677, 19349968, 17085687, 18065562, 9733548, 9141491

Summary:
Supporting evidence for this pathway in Oryza sativa Japonica Group: This pathway is on the list of Accept-If-Predicted Pathways (AIPP) generated for the COMET project, which includes pathways that are present widely throughout the plant kingdom. The AIPP list contains pathways that are automatically accepted if they are predicted for any plant species database. However, AIPP pathways are not automatically imported into databases if they are not predicted by the Pathologic program. Summary from MetaCyc: General Background Jasmonates (JA) are an important class of compounds, related to (-)-jasmonate, found throughout the plant kingdom as well as in fungi [PMID 17513307]. They participate in a number of biological processes including resistance to herbivores and some pathogens, protection against ozone, senescence, and reproductive development (reviewed in [PMID 19025383, 17513307]). Many different jasmonate precursors and jasmonate derivatives have biological activity, including jasmonoyl-amino acid conjugates. Different species may have a different array of JA-amino acid conjugates, and the biological activity of each compound may differ between species. For example, jasmonoyl-L-isoleucine (JA-Ile) has been shown to have biological activity in a number of different plants, including Arabidopsis thaliana [PMID 15258265, 18247047], Nicotiana attenuata [PMID 17273867, 17085687], Achyranthes bidentata [PMID 18812165], Hordeum vulgare (barley) [PMID 9315685], Solanum lycopersicum (tomato) [PMID 18458331], Oryza sativa (rice) [PMID 9013895], and others. In Arabidopsis thaliana, jasmoonyl-L-isoleucine promotes the interaction between the COI1 protein (Coronatine-insensitive protein 1) and the TIFY10A (JAZ1) repressor protein. In this manner, JA-Ile is believed to help destabilize the JAZ1 repressor and thereby promote JA-responsive transcription [PMID 17637677]. COI1 and JAZ1 homologs have been found in other plants, such as tomato, where they also bind in a JA-Ile-dependent manner [PMID 18458331], indicating that JA-Ile might have a similar function in other plant species. However, this is not a universal phenomenon. For example, a treatment of 100 uM JA-Ile fails to stimulate JA-responsive emissions of volatile sesquiterpenes in Persicaria longiseta, a weed commonly found in Japan. Other differences in biological activity have been observed across species for many other conjugates including jasmonoyl-1-aminocyclopropane-1 carboxylate (JA-ACC), jasmonoyl-L-leucine (JA-leucine), and jasmoonyl-L-valine (JA-valine). Jasmonates are found in nature in two isomeric forms, which can have very different biological effects. For example, the biologically active form of jasmonoyl-L-isoleucine is (+)-7-epi-jasmonoyl-L-isoleucine, while (-)-jasmonoyl-L-isoleucine does not promote JAZ1/COI1 binding in vitro [PMID 19349968]. Initial studies actually suggested that (-)-jasmonoyl-L-isoleucine was a biologically active phytohormone [PMID 17291501], but it is now believed that this was due to impure preparations that contained small amounts of (+)-7-epi-jasmonoyl-L-isoleucine. About This Pathway In Nicotiana attenuata, jasmonate signaling is an important part of the response to herbivory [PMID 17513307]. The level of JA as well as jasmonoyl-L-isoleucine, jasmonoyl-L-leucine, jasmonoyl-L-valine, and jasmonoyl-L-glutamine all rise in response to wounding and treatment with oral secretions from the herbivorous tobacco hornworm Manduca sexta. On the other hand, JA-Trp, JA-Met, and jasmonoyl-1-aminocyclopropane-1 carboxylate have not been detected in this species [PMID 17513307]. jasmonoyl-L-isoleucine is involved in herbivore resistance [PMID 17085687], but jasmonoyl-L-valine and jasmonoyl-L-leucine do not appear to stimulate herbivore defense responses [PMID 18065562]. It is unclear whether these are storage forms of JA or catabolic intermediates. Another important phytohormone, (indol-3-yl)acetate (IAA), can be conjugated with several amino acids, as shown in indole-3-acetate inactivation VIII. Some of these compounds, such as (indol-3-yl)acetyl-L-aspartate, are targeted for further breakdown ([PMID 9733548] while others, such as, (indol-3-yl)acetyl-L-alanine, may serve as storage forms. A family of amidohydrolases can release free, active IAA from some of these "storage" IAA conjugates [PMID 7792259, 10072397]. To date, no corresponding JA-amidohydrolases were identified in plants, although an enzyme that can catalyze this activity has been detected in the fungus Lasiodiplodia theobromae [PMID 9141491]. Further work will be required to determine the metabolic and functional fate of the "inactive" JA-amino acid conjugates identified in Nicotiana attenuata. Two enzymes that catalyze the conjugation of JA with amino acids, encoded by G-11278 and G-11279, have been characterized from Nicotiana attenuata. Reduced levels of their transcripts lead to lower levels of JA-Ile, JA-Leu, and JA-Val, suggesting that the in vivo synthesis of these compounds requires these enzymes. JA-Gln levels are not affected in these mutants, indicating that at least one other enzyme capable of generating jasmonyl-amino acid conjugates exists in this species [PMID 17273867, 17085687].
